One subsystem of KBase model GCF_000478905.1, a genome-scale metabolic model of Candidatus Pantoea carbekii: 3 reactions and 3 genes.
The model file names no subsystems; reactions are grouped by the subsystem or pathway that their identifiers have in BiGG, VMH, KEGG or MetaCyc, so a group may be only a fragment of its pathway.

1. AMP,sulfite:thioredoxin-disulfide oxidoreductase(adenosine-5'-phosphosulfate-forming), EC 1.8.4.10
   APS + trdrd -> AMP + H+ + Sulfite + trdox  (cytosol)
   Genes: HHS_RS00875

2. hydrogen-sulfide:NADP+ oxidoreductase, EC 1.8.1.2, 1.8.2.2
   3 H2O + 3 NADP + H2S <-> 3 NADPH + 3 H+ + Sulfite  (cytosol)
   Genes: HHS_RS00865 and HHS_RS00870

3. adenosine 3',5'-bisphosphate,sulfite:oxidized-thioredoxin oxidoreductase (3'-phosphoadenosine-5'-phosphosulfate -forming), EC 1.8.4.8
   3-phosphoadenylylsulfate + trdrd -> Adenosine 3-5-bisphosphate + H+ + Sulfite + trdox  (cytosol)
   Genes: HHS_RS00875

Subsystem: Sulfur metabolism